L-valine biosynthesis in Pseudomonas jinjuensis

Class: Amino-acid biosynthesis. Proteins placed by automatic annotation (unreviewed entries).

Sub-pathway: L-valine from pyruvate
Step 1 of 4: acetolactate synthase (EC 2.2.1.6). Genes: SAMN05216193_107302 (A0A1H0GQZ9), SAMN05216193_107301 (A0A1H0GR30)
  2 pyruvate + H(+) = (2S)-2-acetolactate + CO2 [RHEA:25249]
Step 2 of 4: ketol-acid reductoisomerase (NADP(+)) (EC 1.1.1.86); ketol-acid reductoisomerase [NAD(P)(+)] (EC 1.1.1.383). Genes: ilvC (SAMN05216193_107303, A0A1H0GRB5)
  (2R)-2,3-dihydroxy-3-methylbutanoate + NADP(+) = (2S)-2-acetolactate + NADPH + H(+) [RHEA:22068]
  (2R,3R)-2,3-dihydroxy-3-methylpentanoate + NADP(+) = (S)-2-ethyl-2-hydroxy-3-oxobutanoate + NADPH + H(+) [RHEA:13493]
Step 3 of 4: dihydroxy-acid dehydratase (EC 4.2.1.9). Genes: ilvD (SAMN05216193_11285, A0A1H0K8H8)
  (2R)-2,3-dihydroxy-3-methylbutanoate = 3-methyl-2-oxobutanoate + H2O [RHEA:24809]
  (2R,3R)-2,3-dihydroxy-3-methylpentanoate = (S)-3-methyl-2-oxopentanoate + H2O [RHEA:27694]
Step 4 of 4: branched-chain-amino-acid transaminase (EC 2.6.1.42). Genes: SAMN05216193_10761 (A0A1H0G5C4)
  L-isoleucine + 2-oxoglutarate = (S)-3-methyl-2-oxopentanoate + L-glutamate [RHEA:24801]
  L-leucine + 2-oxoglutarate = 4-methyl-2-oxopentanoate + L-glutamate [RHEA:18321]
  L-valine + 2-oxoglutarate = 3-methyl-2-oxobutanoate + L-glutamate [RHEA:24813]
Step 4 of 4: branched-chain-amino-acid transaminase (EC 2.6.1.42). Genes: ilvE (SAMN05216193_1174, A0A1H0MYT6)
  L-valine + 2-oxoglutarate = 3-methyl-2-oxobutanoate + L-glutamate [RHEA:24813]
  L-leucine + 2-oxoglutarate = 4-methyl-2-oxopentanoate + L-glutamate [RHEA:18321]
  L-isoleucine + 2-oxoglutarate = (S)-3-methyl-2-oxopentanoate + L-glutamate [RHEA:24801]
